Hydrogen sulfide biosynthesis in Aspergillus felis

Class: Sulfur metabolism. Proteins placed by automatic annotation (unreviewed entries).

Sub-pathway: sulfite from sulfate
Step 1 of 3: sulfate adenylyltransferase (EC 2.7.7.4); adenylyl-sulfate kinase (EC 2.7.1.25). Genes: MET3 (CNMCM7691_008849, A0A8H6QV06)
  sulfate + ATP + H(+) = adenosine 5'-phosphosulfate + diphosphate [RHEA:18133]
  adenosine 5'-phosphosulfate + ATP = 3'-phosphoadenylyl sulfate + ADP + H(+) [RHEA:24152]
Step 2 of 3: adenylyl-sulfate kinase (EC 2.7.1.25). Genes: CNMCM7691_005555 (A0A8H6V0R9)
  adenosine 5'-phosphosulfate + ATP = 3'-phosphoadenylyl sulfate + ADP + H(+) [RHEA:24152]
